Methionine biosynthesis in Thiocapsa bogorovii BBS

Genome GCF_021228795.1 (Gammaproteobacteria); 5 of 10 orthologous groups present.

- ThrA, Homoserine dehydrogenase (COG0460; EC 1.1.1.3): LT988_RS23465 (WP_232407929.1, 438 aa)
- MetA, Homoserine O-succinyltransferase (COG1897; EC 2.3.1.46): LT988_RS17900 (WP_232406884.1, 361 aa)
- MetC, Cystathionine gamma-synthase (COG0626; EC 2.5.1.48): LT988_RS21420 (WP_269752075.1, 422 aa)
- MET17, O-acetylhomoserine sulfhydrylase (COG2873; EC 2.5.1.49): LT988_RS21955 (WP_232407619.1, 425 aa)
- MetK, S-adenosylmethionine synthetase (COG0192; EC 2.5.1.6): LT988_RS08035 (WP_232409655.1, 396 aa)
Not found in this genome: MET2 (COG2021), MetE (COG0620), MetH1 (COG0646), MetH2 (COG1410), MetK2 (COG1812)
